A KEGG organism pathway
Organism: Stutzerimonas decontaminans (Prokaryotes > Bacteria > other Gammaproteobacteria > Stutzerimonas)
Genes are placed on KEGG's reference pathway by orthology. The organism may not use every step.

[Reactions]
- Trinitrotoluene => 4-Hydroxylamino-2,6-dinitrotoluene. Trinitrotoluene + 2 NADPH + 2 H+ <=> 4-Hydroxylamino-2,6-dinitrotoluene + 2 NADP+ + H2O (R08014, EC 1.-.-.-). Catalysed by N-ethylmaleimide reductase: UIB01_03280.
- Trinitrotoluene => 4-Hydroxylamino-2,6-dinitrotoluene. Trinitrotoluene + 2 NADH + 2 H+ <=> 4-Hydroxylamino-2,6-dinitrotoluene + 2 NAD+ + H2O (R08017, EC 1.-.-.-). Catalysed by N-ethylmaleimide reductase: UIB01_03280.
- Trinitrotoluene => 2-Hydroxylamino-4,6-dinitrotoluene. Trinitrotoluene + 2 NADH + 2 H+ <=> 2-Hydroxylamino-4,6-dinitrotoluene + 2 NAD+ + H2O (R08042, EC 1.-.-.-). Catalysed by N-ethylmaleimide reductase: UIB01_03280.
- 2,4-Dinitrotoluene => 4-Methyl-5-nitrocatechol. 2,4-Dinitrotoluene + NADH + Oxygen + H+ <=> 4-Methyl-5-nitrocatechol + NAD+ + Nitrite (R09233, EC 1.14.12.24). Catalysed by naphthalene 1,2-dioxygenase ferredoxin component: UIB01_22620; naphthalene 1,2-dioxygenase subunit alpha: UIB01_22625; naphthalene 1,2-dioxygenase subunit beta: UIB01_22630; naphthalene 1,2-dioxygenase ferredoxin reductase component: UIB01_22615.

The pathway described above: Nitrotoluene degradation - Stutzerimonas decontaminans
KEGG pathway pstu00633
Class: Metabolism > Xenobiotics biodegradation and metabolism
